# Cellular respiration > oxidative phosphorylation > NADH dehydrogenase complex > non-core modules > alpha subcomplex > component NDUFA7

Organism: Digitaria exilis
Source: MapMan bin assignment (PLAZA 5.0)

Genes assigned to this bin (2):
- Dexi5A01G0027830
- Dexi5B01G0028020

Identifier: 2.4.1.4.1.6
Parent bin: Cellular respiration > oxidative phosphorylation > NADH dehydrogenase complex > non-core modules > alpha subcomplex
